Vesicle trafficking > post-Golgi trafficking > vesicle tethering > RAB-GTPase membrane association > RAB-GDI displacement factor (GDF) activities > A-class Rab-GDF protein
Coffea canephora, MapMan bin assignment (PLAZA 5.0)

Identifier: 22.3.4.4.3.1
Parent bin: Vesicle trafficking > post-Golgi trafficking > vesicle tethering > RAB-GTPase membrane association > RAB-GDI displacement factor (GDF) activities

Genes assigned to this bin (1):
- Cc06_g02190
